KBase model GCF_001308105.1: Riboflavin metabolism
Organism: Persicobacter sp. JZB09
9 reactions and 6 genes.
The model file names no subsystems; reactions are grouped by the subsystem or pathway that their identifiers have in BiGG, VMH, KEGG or MetaCyc, so a group may be only a fragment of its pathway.

1. D-ribulose 5-phosphate formate-lyase (L-3,4-dihydroxybutan-2-one 4-phosphate-forming), EC 4.1.99.12
   D-Ribulose5-phosphate → Formate + H+ + 3-4-dihydroxy-2-butanone4-phosphate  (cytosol)
   Genes: AO081_RS11940 and AO081_RS10945

2. 5-amino-6-(D-ribitylamino)uracil butanedionetransferase, EC 2.5.1.78
   4--1-D-Ribitylamino-5-aminouracil + 3-4-dihydroxy-2-butanone4-phosphate ⇌ 2 H2O + Phosphate + H+ + 6-7-Dimethyl-8--1-D-ribityllumazine  (cytosol)
   Genes: AO081_RS03720

3. 6,7-Dimethyl-8-(1-D-ribityl)lumazine:6,7-dimethyl-8-(1-D-ribityl)lumazine 2,3-butanediyltransferase, EC 2.5.1.9
   H+ + 2 6-7-Dimethyl-8--1-D-ribityllumazine → Riboflavin + 4--1-D-Ribitylamino-5-aminouracil  (cytosol)
   Genes: AO081_RS03800

4. ATP:riboflavin 5'-phosphotransferase, EC 2.7.1.26
   ATP + Riboflavin ⇌ ADP + FMN + H+  (cytosol)
   Genes: AO081_RS09945

5. ATP:FMN adenylyltransferase, EC 2.7.7.2
   ATP + FMN → PPi + FAD  (cytosol)
   Genes: AO081_RS09945

6. GTP 7,8-8,9-dihydrolase (diphosphate-forming), EC 3.5.4.25
   3 H2O + GTP → PPi + Formate + 3 H+ + 2,5-Diamino-6-(5'-phosphoribosylamino)-4-pyrimidineone  (cytosol)
   Genes: AO081_RS11940

7. 2,5-Diamino-6-hydroxy-4-(5-phosphoribosylamino)-pyrimidine 2-aminohydrolase, EC 3.5.4.26
   H2O + H+ + 2,5-Diamino-6-(5'-phosphoribosylamino)-4-pyrimidineone → NH3 + 5-Amino-6--5-phosphoribosylaminouracil  (cytosol)
   Genes: AO081_RS04660

8. 5-amino-6-(5-phosphoribitylamino)uracil:NADP+ 1'-oxidoreductase, EC 1.1.1.193
   NADP + 5-Amino-6--5-phosphoribitylaminouracil ⇌ NADPH + H+ + 5-Amino-6--5-phosphoribosylaminouracil  (cytosol)
   Genes: AO081_RS04660

9. pyrimidine phosphatase, EC 3.1.3.-, 3.1.3.104
   H2O + 5-Amino-6--5-phosphoribitylaminouracil → Phosphate + 4--1-D-Ribitylamino-5-aminouracil  (cytosol)